Organism: Triticum aestivum
Source: MapMan bin assignment (PLAZA 5.0)

Genes assigned to this bin (3):
- LOC123046715 (probable D-2-hydroxyglutarate dehydrogenase, mitochondrial)
- LOC123054564 (probable D-2-hydroxyglutarate dehydrogenase, mitochondrial)
- LOC123190424 (probable D-2-hydroxyglutarate dehydrogenase, mitochondrial)

MapMan bin: Amino acid metabolism > degradation > lysine > D-2-hydroxyglutarate dehydrogenase
Identifier: 4.2.4.4
Parent bin: Amino acid metabolism > degradation > lysine
